A KEGG organism pathway
Organism: Nanobdella aerobiophila (Prokaryotes > Archaea > Nanobdellota > Nanobdella)
Projected from a reference pathway through KEGG orthologs, so not all of it need apply to this organism.
Only part of this genome's gene assignments is listed here.

Genes
* MJ1_0018: elongation factor 1-alpha [K03231]

Name of this pathway: Nucleocytoplasmic transport - Nanobdella aerobiophila
KEGG pathway naer03013
Class: Genetic Information Processing > Translation

The exchange of molecules between the nucleus and cytoplasm is mediated through nuclear pore complexes (NPCs) embedded in the nuclear envelope. The NPC is composed of highly conserved, distinct structural modules: the inner pore ring, the cytoplasmic and nuclear rings as well as the cytoplasmic filaments and the nuclear basket. Nuclear transport receptors (e.g. importins and exportins) mediate translocation of cargos through the NPC. Cargo proteins harbouring a nuclear export signal (NES) bind to exportins and Ran-GTP to form an export complex in the nucleoplasm. Nuclear export of bulk mRNA is provided by the non-karyopherin transport proteins TAP-p15 in a Ran-GTP-independent manner. Several EJC factors are known to function in mRNA export.
